A KEGG organism pathway
Organism: Sphingomonas lindongxini LY29 (Prokaryotes > Bacteria > Alphaproteobacteria > Sphingomonadales)
Genes are placed on KEGG's reference pathway by orthology. The organism may not use every step.
Only part of this genome's gene assignments is listed here.

## Reactions
- Urocanate => 4-Imidazolone-5-propanoate. 4-Imidazolone-5-propanoate <=> Urocanate + H2O (R02914, EC 4.2.1.49). Catalysed by urocanate hydratase: hutU (SH584_08360).

This pathway is Histidine metabolism - Sphingomonas lindongxini LY29.
KEGG pathway slid00340
Class: Metabolism > Amino acid metabolism
